# Cysteine and methionine metabolism - Xenorhabdus hominickii
KEGG pathway xho00270
Organism: Xenorhabdus hominickii (Prokaryotes > Bacteria > Enterobacteria > Xenorhabdus)
The steps and any description are KEGG's general ones. This genome's genes are matched to them by orthology.
Class: Metabolism > Amino acid metabolism

## Methionine biosynthesis, aspartate => homoserine => methionine (module M00017, complete in this genome)
1) L-Aspartate => 4-Phospho-L-aspartate. ATP + L-Aspartate <=> ADP + 4-Phospho-L-aspartate (R00480, EC 2.7.2.4). Catalysed by aspartate kinase: A9255_18485; bifunctional aspartokinase / homoserine dehydrogenase 1: A9255_11905; bifunctional aspartokinase / homoserine dehydrogenase 2: A9255_14720.
2) 4-Phospho-L-aspartate => L-Aspartate 4-semialdehyde. L-Aspartate 4-semialdehyde + Orthophosphate + NADP+ <=> 4-Phospho-L-aspartate + NADPH + H+ (R02291, EC 1.2.1.11). Catalysed by aspartate-semialdehyde dehydrogenase: A9255_15220.
3) L-Aspartate 4-semialdehyde <=> L-Homoserine. L-Homoserine + NAD+ <=> L-Aspartate 4-semialdehyde + NADH + H+ (R01773, EC 1.1.1.3). Catalysed by bifunctional aspartokinase / homoserine dehydrogenase 1: A9255_11905; bifunctional aspartokinase / homoserine dehydrogenase 2: A9255_14720. Alternatively: L-Homoserine + NADP+ <=> L-Aspartate 4-semialdehyde + NADPH + H+ (R01775, EC 1.1.1.3). Catalysed by bifunctional aspartokinase / homoserine dehydrogenase 1: A9255_11905; bifunctional aspartokinase / homoserine dehydrogenase 2: A9255_14720.
4) L-Homoserine <=> O-Succinyl-L-homoserine. Succinyl-CoA + L-Homoserine <=> CoA + O-Succinyl-L-homoserine (R01777, EC 2.3.1.46). Catalysed by homoserine O-succinyltransferase/O-acetyltransferase: A9255_18440.
5) O-Succinyl-L-homoserine => L-Cystathionine. O-Succinyl-L-homoserine + L-Cysteine <=> L-Cystathionine + Succinate (R03260, EC 2.5.1.48). Catalysed by cystathionine gamma-synthase: A9255_14725.
6) From the product of step 3: L-Homoserine => O-Phospho-L-homoserine. ATP + L-Homoserine <=> ADP + O-Phospho-L-homoserine (R01771, EC 2.7.1.39). Catalysed by homoserine kinase: A9255_11910.
7) O-Phospho-L-homoserine => L-Cystathionine. Reaction R13363. No gene is listed for this step.
8) L-Cystathionine => L-Homocysteine. L-Cystathionine + H2O <=> L-Homocysteine + Ammonia + Pyruvate (R01286, EC 4.4.1.13). Catalysed by cysteine-S-conjugate beta-lyase: A9255_11815.
9) L-Homocysteine => L-Methionine. 5-Methyltetrahydropteroyltri-L-glutamate + L-Homocysteine <=> Tetrahydropteroyltri-L-glutamate + L-Methionine (R04405, EC 2.1.1.14). Catalysed by 5-methyltetrahydropteroyltriglutamate--homocysteine methyltransferase: A9255_19005.

## Cysteine biosynthesis, serine => cysteine (module M00021, complete in this genome)
1) L-Serine <=> O-Acetyl-L-serine. L-Serine + Acetyl-CoA <=> O-Acetyl-L-serine + CoA (R00586, EC 2.3.1.30). Catalysed by serine O-acetyltransferase: A9255_14910.
2) O-Acetyl-L-serine + Hydrogen sulfide => L-Cysteine. O-Acetyl-L-serine + Hydrogen sulfide <=> L-Cysteine + Acetate (R00897, EC 2.5.1.47). Catalysed by cysteine synthase: A9255_01095, A9255_11455.

## Cysteine biosynthesis, homocysteine + serine => cysteine (module M00338, complete in this genome)
1) L-Serine + L-Homocysteine => L-Cystathionine. L-Serine + L-Homocysteine <=> L-Cystathionine + H2O (R01290, EC 4.2.1.22). Catalysed by cystathionine beta-synthase: A9255_11270.
2) L-Cystathionine <=> L-Cysteine. L-Cystathionine + H2O <=> L-Cysteine + Ammonia + 2-Oxobutanoate (R01001, EC 4.4.1.1). Catalysed by cystathionine gamma-lyase: A9255_11265.

## Cysteine biosynthesis, methionine => cysteine (module M00609, partly present)
1) L-Methionine => S-Adenosyl-L-methionine. Orthophosphate + Diphosphate + S-Adenosyl-L-methionine <=> ATP + L-Methionine + H2O (R00177, EC 2.5.1.6). Catalysed by S-adenosylmethionine synthetase: A9255_11335.
2) S-Adenosyl-L-methionine => S-Adenosyl-L-homocysteine. Reaction R10404. No gene is listed for this step.
3) S-Adenosyl-L-homocysteine => S-Ribosyl-L-homocysteine. S-Adenosyl-L-homocysteine + H2O <=> S-Ribosyl-L-homocysteine + Adenine (R00194, EC 3.2.2.9). Catalysed by adenosylhomocysteine nucleosidase: A9255_19565.
4) S-Ribosyl-L-homocysteine => L-Homocysteine. S-Ribosyl-L-homocysteine <=> (S)-4,5-Dihydroxypentane-2,3-dione + L-Homocysteine (R01291, EC 4.4.1.21). Catalysed by S-ribosylhomocysteine lyase: A9255_10230.
5) L-Homocysteine => L-Cystathionine. Reaction R10305. No gene is listed for this step.
6) L-Cystathionine <=> L-Cysteine. Reaction R01001 (A9255_11265), as in step 2 of module M00338.

## Further reactions
- S-Adenosyl-L-methionine => S-Adenosylmethioninamine. S-Adenosyl-L-methionine + H+ <=> S-Adenosylmethioninamine + CO2 (R00178, EC 4.1.1.50). Catalysed by S-adenosylmethionine decarboxylase: A9255_19445.
- 5'-Methylthioadenosine => 5-Methylthio-D-ribose. 5'-Methylthioadenosine + H2O <=> Adenine + 5-Methylthio-D-ribose (R01401, EC 3.2.2.9). Catalysed by adenosylhomocysteine nucleosidase: A9255_19565.
- 5'-Methylthioadenosine => S-Methyl-5-thio-D-ribose 1-phosphate. 5'-Methylthioadenosine + Orthophosphate <=> Adenine + S-Methyl-5-thio-D-ribose 1-phosphate (R01402, EC 2.4.2.28). Catalysed by purine-nucleoside/S-methyl-5'-thioadenosine phosphorylase / adenosine deaminase: A9255_10145.
- 4-Methylthio-2-oxobutanoic acid => L-Methionine. 4-Methylthio-2-oxobutanoic acid + L-Glutamate <=> L-Methionine + 2-Oxoglutarate (R07396, EC 2.6.1.57). Catalysed by aromatic-amino-acid transaminase: A9255_18880.
- Methanethiol => L-Methionine. O-Acetyl-L-homoserine + Methanethiol <=> L-Methionine + Acetate (R00651, EC 2.5.1.49). Catalysed by O-acetylhomoserine (thiol)-lyase: A9255_13215.
- L-Homoserine => O-Acetyl-L-homoserine. Acetyl-CoA + L-Homoserine <=> CoA + O-Acetyl-L-homoserine (R01776, EC 2.3.1.31). Catalysed by homoserine O-succinyltransferase/O-acetyltransferase: A9255_18440.
- O-Acetyl-L-homoserine => L-Homocysteine. O-Acetyl-L-homoserine + Hydrogen sulfide <=> L-Homocysteine + Acetate (R01287, EC 2.5.1.49). Catalysed by O-acetylhomoserine (thiol)-lyase: A9255_13215.
- O-Acetyl-L-homoserine => L-Homocysteine. O-Acetyl-L-homoserine + Thiosulfate + Thioredoxin + H+ <=> L-Homocysteine + Sulfite + Thioredoxin disulfide + Acetate (R02026). Catalysed by cystathionine gamma-synthase: A9255_14725; O-acetylhomoserine (thiol)-lyase: A9255_13215.
- O-Acetyl-L-homoserine => L-Cystathionine. O-Acetyl-L-homoserine + L-Cysteine <=> L-Cystathionine + Acetate (R03217, EC 2.5.1.48). Catalysed by cystathionine gamma-synthase: A9255_14725.
- O-Succinyl-L-homoserine => 2-Oxobutanoate. O-Succinyl-L-homoserine + H2O <=> 2-Oxobutanoate + Succinate + Ammonia (R00999, EC 2.5.1.48). Catalysed by cystathionine gamma-synthase: A9255_14725.
- 2-Oxobutanoate <=> (S)-2-Aminobutanoate. (S)-2-Aminobutanoate + 2-Oxoglutarate <=> 2-Oxobutanoate + L-Glutamate (R10991, EC 2.6.1.42). Catalysed by branched-chain amino acid aminotransferase: A9255_14300.
- (S)-2-Aminobutanoate => gamma-L-Glutamyl-L-2-aminobutyrate. ATP + L-Glutamate + (S)-2-Aminobutanoate <=> ADP + Orthophosphate + gamma-L-Glutamyl-L-2-aminobutyrate (R10993, EC 6.3.2.2). Catalysed by glutamate---cysteine ligase: A9255_10235.
- gamma-L-Glutamyl-L-2-aminobutyrate => Ophthalmate. ATP + gamma-L-Glutamyl-L-2-aminobutyrate + Glycine <=> ADP + Orthophosphate + Ophthalmate (R10994, EC 6.3.2.3). Catalysed by glutathione synthase: A9255_10475.
- O-Succinyl-L-homoserine => L-Homocysteine. O-Succinyl-L-homoserine + Hydrogen sulfide <=> L-Homocysteine + Succinate (R01288, EC 2.5.1.48). Catalysed by cystathionine gamma-synthase: A9255_14725.
- L-Cysteine <=> Pyruvate. L-Cysteine + H2O <=> Hydrogen sulfide + Pyruvate + Ammonia (R00782, EC 4.4.1.1, 4.4.1.13). Catalysed by cystathionine gamma-lyase: A9255_11265; cysteine-S-conjugate beta-lyase: A9255_11815.
- 3-Sulfino-L-alanine => 3-Sulfinylpyruvate. 3-Sulfino-L-alanine + 2-Oxoglutarate <=> 3-Sulfinylpyruvate + L-Glutamate (R02619, EC 2.6.1.1). Catalysed by aspartate aminotransferase: A9255_19680; aspartate aminotransferase: A9255_08735.
- Mercaptopyruvate => Pyruvate. Mercaptopyruvate + Thioredoxin <=> Hydrogen sulfide + Pyruvate + Thioredoxin disulfide (R03105, EC 2.8.1.2). Catalysed by thiosulfate/3-mercaptopyruvate sulfurtransferase: sseA (A9255_09250).
- L-Cysteine <=> Mercaptopyruvate. L-Cysteine + 2-Oxoglutarate <=> Mercaptopyruvate + Glutamate (R00896, EC 2.6.1.1). Catalysed by aspartate aminotransferase: A9255_19680; aspartate aminotransferase: A9255_08735.
- L-Cysteate <=> 3-Sulfopyruvate. L-Cysteate + 2-Oxoglutarate <=> 3-Sulfopyruvate + L-Glutamate (R02433, EC 2.6.1.1). Catalysed by aspartate aminotransferase: A9255_19680; aspartate aminotransferase: A9255_08735.
- L-Cysteine <=> D-Cysteine (R00903, EC 5.1.1.10). Catalysed by amino-acid racemase: A9255_17220.
- L-Cystine => Thiocysteine. L-Cystine + H2O <=> Pyruvate + Ammonia + Thiocysteine (R02408, EC 4.4.1.1, 4.4.1.13). Catalysed by cystathionine gamma-lyase: A9255_11265; cysteine-S-conjugate beta-lyase: A9255_11815.
- L-Serine => Dehydroalanine. L-Serine <=> Dehydroalanine + H2O (R00590, EC 4.3.1.17). Catalysed by L-serine dehydratase: A9255_07065.
- O-Phospho-L-serine <=> 3-Phosphonooxypyruvate. O-Phospho-L-serine + 2-Oxoglutarate <=> 3-Phosphonooxypyruvate + L-Glutamate (R04173, EC 2.6.1.52). Catalysed by phosphoserine aminotransferase: A9255_08840.
- 3-Phosphonooxypyruvate <=> 3-Phospho-D-glycerate. 3-Phospho-D-glycerate + NAD+ <=> 3-Phosphonooxypyruvate + NADH + H+ (R01513, EC 1.1.1.95). Catalysed by D-3-phosphoglycerate dehydrogenase / 2-oxoglutarate reductase: A9255_10995, A9255_17200.
- O-Phospho-L-serine => L-Cysteine. O-Phospho-L-serine + Hydrogen sulfide <=> L-Cysteine + Orthophosphate (R07274, EC 2.5.1.47). Catalysed by cysteine synthase: A9255_01095, A9255_11455.
- L-Methionine S-oxide => L-Methionine. L-Methionine + Thioredoxin disulfide + H2O <=> L-Methionine S-oxide + Thioredoxin (R02025, EC 1.8.4.14). Catalysed by L-methionine (R)-S-oxide reductase: A9255_07010.
- (2R)-3-Sulfolactate <=> 3-Sulfopyruvate. (2R)-3-Sulfolactate + NAD+ <=> 3-Sulfopyruvate + NADH + H+ (R07136, EC 1.1.1.37). Catalysed by malate dehydrogenase: A9255_13745.

## Modules complete in this genome
- Cysteine biosynthesis, serine => cysteine (M00021)
- Cysteine biosynthesis, homocysteine + serine => cysteine (M00338)
- Methionine biosynthesis, aspartate => homoserine => methionine (M00017)
